Gut microbiome atlas model msp_0769: Pantothenate and CoA biosynthesis
Organism: Agathobaculum butyriciproducens (metagenomic species pangenome msp_0769)
13 reactions.
The model file names no subsystems; reactions are grouped by the subsystem or pathway that their identifiers have in BiGG, VMH, KEGG or MetaCyc, so a group may be only a fragment of its pathway.

- 2 Pyruvate + H+ → CO2 + ALCTT in the cytosol. 2-Acetolactate pyruvate-lyase (carboxylating) (EC 2.2.1.6, 4.1.3.18), no gene assigned.
- NADPH + H+ + ALCTT → NADP + 2,3-Dihydroxy-isovalerate in the cytosol. 2,3-Dihydroxy-3-methylbutanoate:NADP+ oxidoreductase (isomerizing) (EC 1.1.1.86), no gene assigned.
- 2,3-Dihydroxy-isovalerate → H2O + 3-Methyl-2-oxobutanoate in the cytosol. 2,3-Dihydroxy-3-methylbutanoate hydro-lyase (EC 4.2.1.9), no gene assigned.
- H2O + 3-Methyl-2-oxobutanoate + 5-10-Methylenetetrahydrofolate ⇌ Tetrahydrofolate + 2-Dehydropantoate in the cytosol. 5,10-Methylenetetrahydrofolate:3-methyl-2-oxobutanoate (EC 2.1.2.11), no gene assigned.
- NADPH + H+ + 2-Dehydropantoate → NADP + Pantoate in the cytosol. (R)-Pantoate:NADP+ 2-oxidoreductase (EC 1.1.1.169), no gene assigned.
- ATP + Pantetheine → ADP + Phosphopantetheine in the cytosol. ATP:pantothenate 4'-phosphotransferase (EC 2.7.1.33, 2.7.1.34), no gene assigned.
- ATP + Phosphopantetheine ⇌ PPi + Dephospho-CoA in the cytosol. ATP:pantetheine-4'-phosphate adenylyltransferase (EC 2.7.7.3), no gene assigned.
- ATP + Dephospho-CoA → ADP + CoA in the cytosol. ATP:dephospho-CoA 3'-phosphotransferase (EC 2.7.1.24), no gene assigned.
- ATP + N-Pantothenoylcysteine ⇌ ADP + (R)-4'-Phosphopantothenoyl-L-cysteine in the cytosol. ATP:pantothenate 4'-phosphotransferase (EC 2.7.1.33), no gene assigned.
- H+ + (R)-4'-Phosphopantothenoyl-L-cysteine → CO2 + Phosphopantetheine in the cytosol. N-[(R)-4'-Phosphopantothenoyl]-L-cysteine carboxy-lyase (EC 4.1.1.36), no gene assigned.
- CoA + apo-ACP → Adenosine 3-5-bisphosphate + ACP in the cytosol. CoA:apo-[acyl-carrier-protein] pantetheinephosphotransferase (EC 2.7.8.7), no gene assigned.
- ATP + PAN → ADP + 4-phosphopantothenate in the cytosol. ATP:pantothenate 4'-phosphotransferase (EC 2.7.1.33), no gene assigned.
- CTP + L-Cysteine + 4-phosphopantothenate → PPi + CMP + (R)-4'-Phosphopantothenoyl-L-cysteine in the cytosol. phosphopantothenate-cysteine ligase (EC 6.3.2.5), no gene assigned.